Organism: Natrinema J7-2, genome GCF_000281695.1 (Euryarchaeota); 4 of 11 orthologous groups of one pathway present.

- Gdh, Glucose 1-dehydrogenase (COG1063; EC 1.1.1.47): NJ7G_RS02685 (WP_014863023.1, 354 aa), NJ7G_RS04565 (WP_014863372.1, 373 aa), NJ7G_RS11335 (WP_014864652.1, 353 aa)
- Gld, Glucose 1-dehydrogenase (COG2303; EC 1.1.5.9): NJ7G_RS09200 (WP_014864227.1, 549 aa)
- Gad, Gluconate dehydratase (COG4948; EC 4.2.1.39): NJ7G_RS05330 (WP_049888145.1, 412 aa), NJ7G_RS10945 (WP_014864570.1, 370 aa), NJ7G_RS11310 (WP_049888299.1, 383 aa), NJ7G_RS13035 (WP_014864939.1, 365 aa), NJ7G_RS16115 (WP_014865482.1, 350 aa)
- GckA, Glycerate 2-kinase (COG2379; EC 2.7.1.165): NJ7G_RS16970 (WP_014865654.1, 447 aa)
Not found in this genome: Gnl (COG3386), GntK (COG3265), GntF (COG1070), CutA (COG1529), CutB (COG1319), CutC (COG2080), GarK (COG1929)

Pathway or system: Non-phosphorylated Entner-Doudoroff pathway.
